Metabolic network misc_iNJ661m of Mycobacterium tuberculosis (strain ATCC 25618 / H37Rv): one group of reactions.

- Carboxylic acid dissociation (H2CO3D/HCO3E): hydrogencarbonate + H(+) <=> CO2 + H2O [cytoplasm]. Genes: canB or Rv3273
- Imidazoleglycerol-phosphate dehydratase (IGPDH): D-erythro-1-(imidazol-4-yl)glycerol 3-phosphate => 3-(imidazol-4-yl)-2-oxopropyl phosphate + H2O [cytoplasm]. Genes: hisB
- Porphobilinogen synthase (PPBNGS): 2 5-aminolevulinate => H(+) + porphobilinogen + 2 H2O [cytoplasm]. Genes: hemB
- Uroporphyrinogen-III synthase (UPP3S): hydroxymethylbilane => uroporphyrinogen III + H2O [cytoplasm]. Genes: hemD
- Prephenate dehydratase (PPNDH): H(+) + prephenate => CO2 + 3-phenylpyruvate + H2O [cytoplasm]. Genes: pheA
- 3-dehydroquinate synthase (DHQS): 7-phospho-2-dehydro-3-deoxy-D-arabino-heptonate => 3-dehydroquinate + phosphate [cytoplasm]. Genes: aroB
- 3-dehydroquinate dehydratase (DHQD): 3-dehydroshikimate + H2O <=> 3-dehydroquinate [cytoplasm]. Genes: aroD
- GDP-D-mannose dehydratase (GMAND): GDP-alpha-D-mannose => GDP-4-dehydro-alpha-D-rhamnose + H2O [cytoplasm]. Genes: gca or gmdA
- Aconitate hydratase (ACONT): citrate <=> isocitrate(3-) [cytoplasm]. Genes: acn
- 2-isopropylmalate hydratase (IPPMIb): 2-Isopropylmaleate + H2O <=> (2S)-2-isopropylmalate [cytoplasm]. Genes: leuC and leuD
- 3-isopropylmalate dehydratase (IPPMIa): 2-Isopropylmaleate + H2O <=> (2R,3S)-3-isopropylmalate [cytoplasm]. Genes: leuC and leuD
- DTDPglucose 4,6-dehydratase (TDPGDH): dTDP-alpha-D-glucose => dTDP-4-dehydro-6-deoxy-alpha-D-glucose + 2 H(+) + H2O [cytoplasm]. Genes: Rv3784 or Rv3468c or rmlB
- O-succinylbenzoate-CoA synthase (SUCBZS): 2-succinyl-6-hydroxycyclohexa-2,4-diene-1-carboxylic acid => 2-succinylbenzoate + 2 H(+) + H2O [cytoplasm]. Genes: menC
- Tryptophan synthase (indoleglycerol phosphate) (TRPS3): 2 H(+) + (1S,2R)-1-C-(indol-3-yl)glycerol 3-phosphate => glyceraldehyde 3-phosphate + indole [cytoplasm]. Genes: trpA and trpB
- YUMP synthetase (YUMPS): alpha-D-ribofuranose 5-phosphate + uracil <=> 2 H(+) + psi-UMP + H2O [cytoplasm]. Genes: truA and truB
- Dihydroxy-acid dehydratase (2,3-dihydroxy-3-methylpentanoate) (DHAD2): (2R,3R)-2,3-dihydroxy-3-methylpentanoate => 3-methyl-2-oxopentanoate + H2O [cytoplasm]
- 4-Hydroxy-L-threonine synthase (4HTHRS): 4-(phosphooxy)-L-threonine + H2O => 4-hydroxy-L-threonine + phosphate [cytoplasm]. Genes: thrC
- Chorismate synthase (CHORS): 5-O-(1-carboxyvinyl)-3-phosphoshikimate => chorismate + phosphate [cytoplasm]. Genes: aroF
- Dihydroxy-acid dehydratase (2,3-dihydroxy-3-methylbutanoate) (DHAD1): (2R)-2,3-dihydroxy-3-methylbutanoate => 3-methyl-2-oxobutanoate + H2O [cytoplasm]. Genes: ilvD
- Enolase (ENO): (2R)-2-phosphoglycerate <=> phosphoenolpyruvate + H2O [cytoplasm]. Genes: eno

Group: Lyases: carbon-oxygen lyases (EC 4.2)
